Path2Models BMID000000141554: Tryptophan metabolism
Organism: Erwinia tasmaniensis Et1/99
6 reactions and 8 genes.
The model assigns no subsystems; reactions are grouped by the KEGG pathway of their KEGG reaction, so a group may be only a fragment of its pathway. Arrows are two-way because the pipeline did not curate directions.

1. (S)-3-Hydroxybutanoyl-CoA hydro-lyase, EC 4.2.1.-, 4.2.1.116, 4.2.1.17, 4.2.1.55
   H2O + crotonoyl-CoA(4-) <-> (S)-3-hydroxybutanoyl-CoA(4-)  (intracellular)
   Genes: ETA_02460 or ETA_11500

2. (S)-3-Hydroxybutanoyl-CoA:NAD+ oxidoreductase, EC 1.1.1.157, 1.1.1.211, 1.1.1.35
   H(+) + NADH(2-) + acetoacetyl-CoA(4-) <-> (S)-3-hydroxybutanoyl-CoA(4-) + NAD(+)  (intracellular)
   Genes: ETA_02460 or ETA_11500

3. 2-oxoadipate dehydrogenase complex, EC 1.2.1.52, 1.2.4.2, 1.8.1.4, 2.3.1.61
   CoA + 2-oxoadipate(2-) + NAD(+) <-> NADH(2-) + CO(2) + glutaryl-CoA(5-)  (intracellular)
   Genes: ETA_23040

4. 3-(indol-3-yl)pyruvate carboxy-lyase [(2-indol-3-yl)acetaldehyde-forming], EC 4.1.1.43, 4.1.1.74
   H(+) + 3-(indol-3-yl)pyruvate <-> CO(2) + indole-3-acetaldehyde  (intracellular)
   Genes: ETA_11130

5. Acetyl-CoA:acetyl-CoA C-acetyltransferase, EC 2.3.1.16, 2.3.1.9
   CoA + acetoacetyl-CoA(4-) <-> 2 acetyl-CoA(4-)  (intracellular)
   Genes: ETA_08240 or ETA_24050

6. R02670, EC 1.11.1.21, 1.11.1.6
   2 H(+) + 2 hydrogen peroxide + 2 superoxide + Cinnavalininate <-> 2 3-hydroxyanthranilate + 4 dioxygen  (intracellular)
   Genes: ETA_17240 or ETA_14080